Organism: Caloenas nicobarica. Proteins placed by automatic annotation (unreviewed entries).

Sub-pathway: CTP from cytidine
Step 1 of 3: uridine/cytidine kinase (EC 2.7.1.48). Genes: Uckl1_1 (CALNIC_R00319, A0A7K6SP90), Uck2 (CALNIC_R13106, A0A7K6TBX9)
  uridine + ATP = UMP + ADP + H(+) [RHEA:16825]
  cytidine + ATP = CMP + ADP + H(+) [RHEA:24674]
Step 1 of 3: uridine/cytidine kinase (EC 2.7.1.48). Genes: Uck1 (CALNIC_R02838, A0A7K6T8F5)
  cytidine + ATP = CMP + ADP + H(+) [RHEA:24674]
  uridine + ATP = UMP + ADP + H(+) [RHEA:16825]

Pathway: CTP biosynthesis via salvage pathway (pyrimidine metabolism) in Caloenas nicobarica.
